# GAST
Organism: Canis lupus familiaris
Protein name: Gastrin

Receptors in cell-cell communication lists:
CCKBR (Gastrin/cholecystokinin type B receptor): listed by ConnectomeDB2025; inferred from the human pair; PMID 7681836, 8349705